Organism: Daucus carota subsp. Sativus
Source: CarrotCyc enzyme list, placed on PMN pathways by enzyme name (computationally predicted pathway/genome database)

Reaction steps:
1. (S)-(+)-allantoin + H2O => H+ + allantoate (EC 3.5.2.5)
   enzyme: allantoinase, encoded by DCAR_004080
2. H2O + allantoate => (S)-ureidoglycolate + urea (EC 3.5.3.4)
   no enzyme is linked to this step in the database

Genes (1): DCAR_004080

Pathway name: allantoin degradation to ureidoglycolate I (urea producing)

Identifier: PWY-5697
Pathway class: Allantoin Degradation
Evidence in the reference record: computational

Summary (from the reference record of this pathway):
Many organisms that degrade (S)-(+)-allantoin do so with the concomitant production of urea. There are two steps in which urea can form during allantoin degradation, and the first of them is the conversion of allantoate to (S)-ureidoglycolate (other organisms can perform this conversion with production of ammonia, see allantoin degradation to ureidoglycolate II (ammonia producing)). The enzyme responsible for this reaction is allantoicase, also known as allantoate amidinohydrolase. The urea that is formed is usually broken down to ammonia, either directly, by the enzyme urease, or in two steps, via the intermediate urea-1-carboxylate (see Urea Degradation).
